Pentose phosphate pathway in Acetobacter pasteurianus NBRC 3278

Class: Carbohydrate degradation. Proteins placed by automatic annotation (unreviewed entries).

Sub-pathway: D-ribose 5-phosphate from D-ribulose 5-phosphate (non-oxidative stage)
Step 1 of 1: ribose-5-phosphate isomerase (EC 5.3.1.6). Genes: rpiA (NBRC3278_2144, A0A401X582)
  aldehydo-D-ribose 5-phosphate = D-ribulose 5-phosphate [RHEA:14657]

Sub-pathway: D-glyceraldehyde 3-phosphate and beta-D-fructose 6-phosphate from D-ribose 5-phosphate and D-xylulose 5-phosphate (non-oxidative stage)
Step 2 of 3: transaldolase (EC 2.2.1.2). Genes: tal (NBRC3278_2140, A0A401X5M8)
  D-sedoheptulose 7-phosphate + D-glyceraldehyde 3-phosphate = D-erythrose 4-phosphate + beta-D-fructose 6-phosphate [RHEA:17053]

Sub-pathway: D-ribulose 5-phosphate from D-glucose 6-phosphate (oxidative stage)
Step 1 of 3: glucose-6-phosphate dehydrogenase (NADP(+)) (EC 1.1.1.49); glucose-6-phosphate dehydrogenase [NAD(P)(+)] (EC 1.1.1.363). Genes: zwf (NBRC3278_1747, A0A401X493)
  D-glucose 6-phosphate + NADP(+) = 6-phospho-D-glucono-1,5-lactone + NADPH + H(+) [RHEA:15841]
Step 2 of 3: 6-phosphogluconolactonase (EC 3.1.1.31). Genes: pgl (NBRC3278_2143, A0A401X571)
  6-phospho-D-glucono-1,5-lactone + H2O = 6-phospho-D-gluconate + H(+) [RHEA:12556]

Not placed at a step:
Other members. Genes: gnd (NBRC3278_2141, A0A401X5U6)
